Purine nucleoside salvage in Rhodoferax antarcticus ANT.BR

Class: Purine metabolism. Proteins placed by automatic annotation (unreviewed entries).

Other members. Genes: xapA (BLL52_1380, A0A1Q8YI23)
